Amino acids and related molecules in Taylorella asinigenitalis MCE3
Subsystem of EMBL GEMs Taylorella asinigenitalis MCE3, a genome-scale metabolic model of Taylorella asinigenitalis MCE3. It holds 6 reactions and 3 genes.
The model file names no subsystems; reactions are grouped by the subsystem or pathway that their identifiers have in BiGG, VMH, KEGG or MetaCyc, so a group may be only a fragment of its pathway.

1. Arginase (ARGN_1), EC 3.5.3.1
   L-Arginine + H2O => Urea + L Ornithine  (cytosol)
   Genes: WP_014112182.1

2. Ornithine transaminase (ORNTA_1), EC 2.6.1.13
   2-Oxoglutarate + L Ornithine => L-Glutamate + L-Glutamate 5-semialdehyde  (cytosol)

3. D alanyl aminopeptidase (DAAOP), EC 3.4.13.22
   D-Alanyl-D-alanine + H2O => 2 D-Alanine  (extracellular space)
   Genes: WP_014111990.1

4. Imidazolonepropionase (IZPN_1), EC 3.5.2, 3.5.2.7
   H2O + 4-Imidazolone-5-propanoate => N-Formimidoyl-L-glutamate  (cytosol)

5. L methionine R oxide reductase  trdrd (METSR_R1)
   Reduced thioredoxin + L methionine R oxide => H2O + L-Methionine + Oxidized thioredoxin  (cytosol)
   Genes: WP_014112096.1

6. L methionine R oxide  H2O2 (METSR_R2)
   Hydrogen peroxide + L-Methionine => H2O + L methionine R oxide  (cytosol)
   Genes: WP_014112096.1